AGORA2 Pseudomonas putida NB2011: Exchange/demand reaction
Organism: Pseudomonas putida NB2011
173 reactions and 108 genes.
Reactions are grouped by the subsystem they have in other AGORA2 strains.

- ATP + H2O -> ADP + H+ + phosphate in the cytoplasm. Demand for ATP, Cytosolic, no gene assigned. MetaNetX MNXR892.
- -> DNA replication in the cytoplasm. DNA replication, encoded by unknown gene and L321_RS14245 and L321_RS06540 and L321_RS17250 and L321_RS12230 and L321_RS22185 and L321_RS00730 and L321_RS11420 and L321_RS03280 and unknown gene and L321_RS14210 and L321_RS00885 and L321_RS17495 and L321_RS17240 and (L321_RS12470 or L321_RS01150) and unknown genes and L321_RS12875 and L321_RS03275 and (L321_RS14235 or L321_RS22450) and L321_RS22200 and L321_RS17255 and L321_RS01250.
- -> Protein biosynthesis in the cytoplasm. Protein biosynthesis, encoded by L321_RS05610 and L321_RS09810 and L321_RS12315 and L321_RS12405 and L321_RS17190 and L321_RS12340 and L321_RS12310 and L321_RS06615 and L321_RS15565 and L321_RS09425 and L321_RS12375 and L321_RS09825 and unknown gene and L321_RS12885 and (L321_RS07870 or L321_RS08415) and L321_RS12335 and L321_RS17185 and L321_RS22005 and L321_RS12430 and L321_RS23395 and L321_RS05605 and L321_RS02350 and L321_RS11185 and L321_RS00090 and L321_RS12320 and L321_RS12330 and L321_RS25225 and L321_RS25180 and L321_RS12445 and L321_RS12355 and L321_RS12390 and L321_RS12380 and (L321_RS11905 or L321_RS08720) and L321_RS02145 and L321_RS12325 and L321_RS12420 and L321_RS12410 and L321_RS03930 and L321_RS02160 and L321_RS11415 and L321_RS05635 and L321_RS12400 and L321_RS20485 and L321_RS02315 and L321_RS02365 and L321_RS12435 and L321_RS02355 and L321_RS14960 and L321_RS23370 and L321_RS09420 and L321_RS12360 and L321_RS06285 and L321_RS12235 and L321_RS12345 and L321_RS01960 and L321_RS00930 and L321_RS12225 and L321_RS06530 and L321_RS05630 and L321_RS22020 and L321_RS12385 and L321_RS02345 and L321_RS12425 and L321_RS12370 and L321_RS05615 and L321_RS02305 and L321_RS24465 and unknown gene and L321_RS02340 and L321_RS02310 and L321_RS12365 and L321_RS15840 and L321_RS23390 and L321_RS12395 and L321_RS22015 and L321_RS17155 and L321_RS12350.
- -> RNA transcription in the cytoplasm. RNA transcription, encoded by L321_RS03910 and unknown gene and L321_RS00805 and unknown gene and L321_RS02150 and L321_RS25230 and L321_RS11390 and L321_RS12440 and L321_RS11425 and L321_RS05625 and L321_RS05620 and unknown gene and L321_RS24160.
Boundary reactions, cytoplasm, leaves the system: 4-Hydroxy-benzyl alcohol; 5-deoxyribose; 5-Methylthio-D-ribose; S-Adenosyl-4-methylthio-2-oxobutanoate; Sodium; Biotin; 5-Deoxyadenosine; [ThiS protein].
Boundary reactions, extracellular, both ways: 1,5-Diaminopentane; 2-Hydroxyphenylacetate; 4-Aminobutanoate; 4-Amino-5-hydroxymethyl-2-methylpyrimidine; 4-hydroxyphenylacetate; 5-Fluorouracil; 7-Aminoclonazepam; Malonate; L-cysteate(1-); Acetoacetate; Acetaldehyde; N-acetyl-D-glucosamine; Adenosylcobalamin; 2-Oxoglutarate; D-alanine; L-alanine; L-alanyl-L-aspartate; L-alanyl-L-glutamine; L-alanyl-L-glutamate; L-alanylglycine; L-alanyl-L-histidine; L-alanyl-L-leucine; L-alanyl-L-threonine; Allantoin; 7-Amino Nitrozepam; Arbutin; L-arginine; arsenite; arsenate; L-aspartate; Biotin; butanol; Butyrate; butanesulfonate; benzoate; Benzamide; calcium(2+); Cob(I)alamin; Cob(II)alamin; Cadmium; L-cysteinylglycine; Chloramphenicol; Choline; Citrate; Chloride; Carbon dioxide; Co2+; cytosine; Cu2+; Clonazepam; laurate; 5,6-Dihydro-5-fluorouracil; 2-deoxy-D-ribose; Ethanolamine; ethanesulfonate; Ethanol; 5-Fluorocytosine; Fe2+; Fe3+; D-Fructose; Fumarate; D-Galactarate; galactitol; D-Glucosamine; glycolaldehyde; D-glucose; D-gluconate; D-glucarate(2-); L-glutamate; Glycine; Glycyl-L-asparagine; Glycyl-L-aspartate; glycine betaine; Glycerol; Glycerol 3-phosphate; Gly-Cys; Glycyl-L-glutamine; Glycyl-L-glutamate; Glycylleucine; Glycyl-L-methionine; Glycylphenylalanine; Glycylproline; Glycyl-L-tyrosine; proton; Water; Hexadecanoate (n-C16:0); hexanesulfonate; Hg2+; L-histidine; Hypoxanthine; L-isoleucine; Isethionic acid; potassium; D-lactate; L-lactate; L-leucine; L-lysine; L-malate; Maltose; D-Mannose; methanol; D-Methionine; L-methionine; L-methionyl-L-alanine; L-methionine-R-sulfoxide; L-Methionine Sulfoxide; magnesium; Mn2+; D-Mannitol; 3-(n-Morpholino)Propanesulfonic Acid; Menaquinone 8; methanesulfonate; Sodium; Nitrosochloramphenicol; Ammonium; NMN; Nitrite; Nitrate; Nitrazepam, Benzalin, Neozepam; O2; octadecanoate (n-C18:0); Ornithine; oxalate(2-); phenylacetate; Lead; L-phenylalanine; Protoheme; keto-phenylpyruvate; hydrogenphosphate; Pimelate; (R)-Pantothenate; Diphosphate; L-proline; Putrescine; D-ribose; Riboflavin; Salicin; D-glucitol; D-serine; L-serine; sulfate; Spermidine; Succinate; Sucrose; sulfoacetate; Taurine; Thiamin; Trehalose; L-tryptophan; thiosulfate(2-).
Boundary reactions, extracellular, both ways: tetradecanoate (n-C14:0); L-tyrosine; uracil; Urea; L-valine; Xanthine; Zinc.
Boundary reactions, cytoplasm, both ways: Produced biomass; Peptidoglycan polymer (n-1 subunits); Sulfur; Thiocarboxy-[ThiS protein].